Glutathione metabolism - Acidithiobacillus ferruginosus
KEGG pathway afer00480
Organism: Acidithiobacillus ferruginosus (Prokaryotes > Bacteria > other Pseudomonadota > Acidithiobacillus)
Genes are placed on KEGG's reference pathway by orthology. The organism may not use every step.
Only part of this genome's gene assignments is listed here.
Class: Metabolism > Metabolism of other amino acids

Glutathione biosynthesis, glutamate => glutathione (module M00118, complete in this genome)
1. L-Glutamate => gamma-L-Glutamyl-L-cysteine. ATP + L-Glutamate + L-Cysteine <=> ADP + Orthophosphate + gamma-L-Glutamyl-L-cysteine (R00894, EC 6.3.2.2). Catalysed by glutamate---cysteine ligase: gshA (HF292_014095).
2. gamma-L-Glutamyl-L-cysteine => Glutathione. ATP + gamma-L-Glutamyl-L-cysteine + Glycine <=> ADP + Orthophosphate + Glutathione (R00497, EC 6.3.2.3). Catalysed by glutathione synthase: gshB (HF292_014090).

Further reactions
* NADPH + Glutathione disulfide => NADP+ + Glutathione. 2 Glutathione + NADP+ <=> Glutathione disulfide + NADPH + H+ (R00115, EC 1.8.1.7). Catalysed by glutathione reductase (NADPH): gorA (HF292_002565).
* Cys-Gly => Glycine + L-Cysteine. Cys-Gly + H2O <=> L-Cysteine + Glycine (R00899, EC 3.4.11.2). Catalysed by aminopeptidase N: pepN (HF292_007530).
* R-S-Cysteinylglycine => S-Substituted L-cysteine + Glycine. R-S-Cysteinylglycine + H2O <=> S-Substituted L-cysteine + Glycine (R04951, EC 3.4.11.2). Catalysed by aminopeptidase N: pepN.
* NADP+ => NADPH. Isocitrate + NADP+ <=> 2-Oxoglutarate + CO2 + NADPH + H+ (R00267, EC 1.1.1.42). Catalysed by isocitrate dehydrogenase: icd (HF292_002860).
* NADP+ => NADPH. 6-Phospho-D-gluconate + NADP+ <=> D-Ribulose 5-phosphate + CO2 + NADPH + H+ (R01528, EC 1.1.1.44). Catalysed by 6-phosphogluconate dehydrogenase: gnd (HF292_008260).
* NADP+ => NADPH. beta-D-Glucose 6-phosphate + NADP+ <=> D-Glucono-1,5-lactone 6-phosphate + NADPH + H+ (R02736, EC 1.1.1.363, 1.1.1.49). Catalysed by glucose-6-phosphate 1-dehydrogenase: zwf (HF292_008265).

Modules complete in this genome
* Glutathione biosynthesis, glutamate => glutathione (M00118)
